# Solute transport > channels > MIP family > tonoplast intrinsic protein (TIP)

Organism: Calamus simplicifolius
Source: MapMan bin assignment (PLAZA 5.0)

Genes assigned to this bin (11):
CALSI_Maker00029976, CALSI_Maker00030320, CALSI_Maker00000520, CALSI_Maker00001130, CALSI_Maker00033748, CALSI_Maker00012011, CALSI_Maker00027931, CALSI_Maker00029487, CALSI_Maker00002876, CALSI_Maker00007281, CALSI_Maker00015433

Identifier: 24.3.1.3
Parent bin: Solute transport > channels > MIP family
